Pathway: Biosynthesis of various siderophores - Pseudomonas citronellolis
KEGG pathway pcq00975
Organism: Pseudomonas citronellolis (Prokaryotes > Bacteria > other Gammaproteobacteria > Pseudomonas)
Genes are placed on KEGG's reference pathway by orthology. The organism may not use every step.
Class: Metabolism > Biosynthesis of other secondary metabolites

Reactions:
* N6-Hydroxy-L-lysine => N6-Acetyl-N6-hydroxy-L-lysine. Acetyl-CoA + N6-Hydroxy-L-lysine <=> CoA + N6-Acetyl-N6-hydroxy-L-lysine (R03168, EC 2.3.1.102). Catalysed by acetyl CoA:N6-hydroxylysine acetyl transferase: iucB (PcP3B5_31410).
* Links L-Aspartate 4-semialdehyde and L-2,4-Diaminobutanoate. L-Glutamate + L-Aspartate 4-semialdehyde <=> 2-Oxoglutarate + L-2,4-Diaminobutanoate (R06977, EC 2.6.1.76). Catalysed by diaminobutyrate-2-oxoglutarate transaminase: dat (PcP3B5_31170).
